Organism: Xanthomonas populi. Proteins placed by automatic annotation (unreviewed entries).

Sub-pathway: N(2)-acetyl-L-ornithine from L-glutamate
Step 2 of 4: acetylglutamate kinase (EC 2.7.2.8). Genes: XpopCFBP1817_10705 (A0A2S7ENZ3)
  N-acetyl-L-glutamate + ATP = N-acetyl-L-glutamyl 5-phosphate + ADP [RHEA:14629]
Step 3 of 4: N-acetyl-gamma-glutamyl-phosphate reductase (EC 1.2.1.38). Genes: argC (XpopCFBP1817_10695, A0A2S7ENW9)
  N-acetyl-L-glutamate 5-semialdehyde + phosphate + NADP(+) = N-acetyl-L-glutamyl 5-phosphate + NADPH + H(+) [RHEA:21588]
Step 4 of 4: acetylornithine transaminase (EC 2.6.1.11). Genes: argD (XpopCFBP1817_17885, A0A2S7ED32)
  N(2)-acetyl-L-ornithine + 2-oxoglutarate = N-acetyl-L-glutamate 5-semialdehyde + L-glutamate [RHEA:18049]

Sub-pathway: carbamoyl phosphate from bicarbonate
Step 1 of 1: carbamoyl-phosphate synthase (glutamine-hydrolyzing) (EC 6.3.5.5). Genes: carA (XpopCFBP1817_11515, A0A2S7ENH8)
  hydrogencarbonate + L-glutamine + 2 ATP + H2O = carbamoyl phosphate + L-glutamate + 2 ADP + phosphate + 2 H(+) [RHEA:18633]
  L-glutamine + H2O = L-glutamate + NH4(+) [RHEA:15889]
Step 1 of 1: carbamoyl-phosphate synthase (glutamine-hydrolyzing) (EC 6.3.5.5); carbamoyl-phosphate synthase (ammonia) (EC 6.3.4.16). Genes: carB (XpopCFBP1817_11500, A0A2S7END7)
  hydrogencarbonate + L-glutamine + 2 ATP + H2O = carbamoyl phosphate + L-glutamate + 2 ADP + phosphate + 2 H(+) [RHEA:18633]
  hydrogencarbonate + NH4(+) + 2 ATP = carbamoyl phosphate + 2 ADP + phosphate + 2 H(+) [RHEA:18029]

Sub-pathway: L-arginine from L-ornithine and carbamoyl phosphate
Step 2 of 3: argininosuccinate synthase (EC 6.3.4.5). Genes: argG (XpopCFBP1817_10715, A0A2S7ENW3)
  L-citrulline + L-aspartate + ATP = 2-(N(omega)-L-arginino)succinate + AMP + diphosphate + H(+) [RHEA:10932]
Step 3 of 3: argininosuccinate lyase (EC 4.3.2.1). Genes: argH (XpopCFBP1817_10690, A0A2S7ENW7)
  2-(N(omega)-L-arginino)succinate = fumarate + L-arginine [RHEA:24020]

Not placed at a step:
Member: N-acetylornithine carbamoyltransferase (EC 2.1.3.9). Genes: argF' (XpopCFBP1817_10720, A0A2S7ENX0)
  N(2)-acetyl-L-ornithine + carbamoyl phosphate = N(2)-acetyl-L-citrulline + phosphate + H(+) [RHEA:18609]
Member. Genes: argE' (XpopCFBP1817_10710, A0A2S7ENZ1)
  N(2)-acetyl-L-citrulline + H2O = L-citrulline + acetate [RHEA:61092]

Pathway: L-arginine biosynthesis (amino-acid biosynthesis) in Xanthomonas populi.
